Organism: Mogibacterium kristiansenii. Proteins placed by automatic annotation (unreviewed entries).

Sub-pathway: N(1)-(5-phospho-D-ribosyl)glycinamide from 5-phospho-alpha-D-ribose 1-diphosphate
Step 1 of 2: amidophosphoribosyltransferase (EC 2.4.2.14). Genes: purF (FYJ65_00805, A0A6N7X317), FYJ65_04290 (A0A6N7XKV3)
  5-phospho-beta-D-ribosylamine + L-glutamate + diphosphate = 5-phospho-alpha-D-ribose 1-diphosphate + L-glutamine + H2O [RHEA:14905]
Step 2 of 2: phosphoribosylamine--glycine ligase (EC 6.3.4.13). Genes: purD (FYJ65_06915, A0A6N7XND5)
  5-phospho-beta-D-ribosylamine + glycine + ATP = N(1)-(5-phospho-beta-D-ribosyl)glycinamide + ADP + phosphate + H(+) [RHEA:17453]

Sub-pathway: N(2)-formyl-N(1)-(5-phospho-D-ribosyl)glycinamide from N(1)-(5-phospho-D-ribosyl)glycinamide (10-formyl THF route)
Step 1 of 1: phosphoribosylglycinamide formyltransferase 1 (EC 2.1.2.2). Genes: purN (FYJ65_06920, A0A6N7X6A4)
  N(1)-(5-phospho-beta-D-ribosyl)glycinamide + (6R)-10-formyltetrahydrofolate = N(2)-formyl-N(1)-(5-phospho-beta-D-ribosyl)glycinamide + (6S)-5,6,7,8-tetrahydrofolate + H(+) [RHEA:15053]

Sub-pathway: 5-amino-1-(5-phospho-D-ribosyl)imidazole from N(2)-formyl-N(1)-(5-phospho-D-ribosyl)glycinamide
Step 2 of 2: phosphoribosylformylglycinamidine cyclo-ligase (EC 6.3.3.1). Genes: purM (FYJ65_06925, A0A6N7X936)
  2-formamido-N(1)-(5-O-phospho-beta-D-ribosyl)acetamidine + ATP = 5-amino-1-(5-phospho-beta-D-ribosyl)imidazole + ADP + phosphate + H(+) [RHEA:23032]

Sub-pathway: 5-amino-1-(5-phospho-D-ribosyl)imidazole-4-carboxylate from 5-amino-1-(5-phospho-D-ribosyl)imidazole (N5-CAIR route)
Step 2 of 2: 5-(carboxyamino)imidazole ribonucleotide mutase (EC 5.4.99.18). Genes: purE (FYJ65_06930, A0A6N7XJD6)
  5-carboxyamino-1-(5-phospho-D-ribosyl)imidazole + H(+) = 5-amino-1-(5-phospho-D-ribosyl)imidazole-4-carboxylate [RHEA:13193]

Sub-pathway: 5-amino-1-(5-phospho-D-ribosyl)imidazole-4-carboxamide from 5-amino-1-(5-phospho-D-ribosyl)imidazole-4-carboxylate
Step 1 of 2: phosphoribosylaminoimidazolesuccinocarboxamide synthase (EC 6.3.2.6). Genes: purC (FYJ65_05490, A0A6N7X879)
  5-amino-1-(5-phospho-D-ribosyl)imidazole-4-carboxylate + L-aspartate + ATP = (2S)-2-[5-amino-1-(5-phospho-beta-D-ribosyl)imidazole-4-carboxamido]succinate + ADP + phosphate + 2 H(+) [RHEA:22628]
Step 2 of 2: adenylosuccinate lyase (EC 4.3.2.2). Genes: FYJ65_01625 (A0A6N7XFQ2)
  (2S)-2-[5-amino-1-(5-phospho-beta-D-ribosyl)imidazole-4-carboxamido]succinate = 5-amino-1-(5-phospho-beta-D-ribosyl)imidazole-4-carboxamide + fumarate [RHEA:23920]
  N(6)-(1,2-dicarboxyethyl)-AMP = fumarate + AMP [RHEA:16853]

Pathway: IMP biosynthesis via de novo pathway (purine metabolism) in Mogibacterium kristiansenii.
